Acetyl-CoA biosynthesis in Sulfitobacter donghicola DSW-25 = KCTC 12864 = JCM 14565

Class: Metabolic intermediate biosynthesis. Proteins placed by automatic annotation (unreviewed entries).

Sub-pathway: acetyl-CoA from acetate
Step 1 of 2: acetate kinase (EC 2.7.2.1). Genes: ackA (DSW25_16940, A0A073IF00)
  acetate + ATP = acetyl phosphate + ADP [RHEA:11352]
